Human immunodeficiency virus 1 infection - Myotis lucifugus (little brown bat)
KEGG pathway mlf05170
Organism: Myotis lucifugus (little brown bat) (Eukaryotes > Animals > Mammals > Chiroptera)
Projected from a reference pathway through KEGG orthologs, so not all of it need apply to this organism.
Class: Human Diseases > Infectious disease: viral

Human immunodeficiency virus type 1 (HIV-1) , the causative agent of AIDS (acquired immunodeficiency syndrome), is a lentivirus belonging to the Retroviridae family. The primary cell surface receptor for HIV-1, the CD4 protein, and the co-receptor for HIV-1, either CCR5 or CXCR4, are found on macrophages and T lymphocytes. At the earliest step, sequential binding of virus envelope (Env) glycoprotein gp120 to CD4 and the co-receptor CCR5 or CXCR4 facilitates HIV-1 entry and has the potential to trigger critical signaling that may favor viral replication. At advanced stages of the disease, HIV-1 infection results in dramatic induction of T-cell (CD4+ T and CD8+ T cell) apoptosis both in infected and uninfected bystander T cells, a hallmark of HIV-1 pathogenesis. On the contrary, macrophages are resistant to the cytopathic effect of HIV-1 and produce virus for longer periods of time.

Interactions and regulation (reference wiring, genes placed by orthology):
- BTRC group (BTRC, FBXW11, SKP1, CUL1, RBX1) inhibits CD4 by ubiquitination.
- CXCR4 activates GNAI2 group (GNAI2, GNAI3, 102429580 [GNAI], 102438598 [GNAO]), GNAQ/GNA11 and GNB1 group (GNB1, GNB2, GNB3, GNB4, GNB5, GNG2, GNG5, GNG7, GNG14, GNG12, GNG13, GNGT2, 102422498 [GNG10], 106697041 [GNG10], 102432910 [GNG11], 102432692 [GNGT1]).
- CXCR4 indirectly activates TNF.
- GNAI2 group activates PIK3CD group (PIK3CD, PIK3CB, PIK3CA, PIK3R1, PIK3R2, PIK3R3, 102441522 [PIK3R1_2_3], 102419324 [PIK3R1_2_3]).
- PIK3CD group activates PTK2 and KRAS/NRAS.
- PIK3CD group activates Phosphatidylinositol-3,4,5-trisphosphate.
- Phosphatidylinositol-3,4,5-trisphosphate activates AKT2/AKT3.
- AKT2/AKT3 inhibits BAD by phosphorylation.
- AKT2/AKT3 indirectly activates MTOR and NFKB1/RELA.
- MTOR activates RPS6KB2/RPS6KB1 by phosphorylation.
- NFKB1/RELA indirectly activates FOS/JUN.
- PTK2 activates PTK2B.
- PTK2B binds PXN and CRK/CRKL.
- KRAS/NRAS activates RAF1.
- RAF1 activates MAP2K1/MAP2K2 by phosphorylation.
- MAP2K1/MAP2K2 activates MAPK1/MAPK3 by phosphorylation.
- GNAQ/GNA11 activates PLCG1/PLCG2.
- PLCG1/PLCG2 activates D-myo-Inositol 1,4,5-trisphosphate and Diacylglycerol.
- Diacylglycerol indirectly activates PRKCA/PRKCB/102419083 [PRKCG].
- D-myo-Inositol 1,4,5-trisphosphate activates ITPR2/ITPR3.
- TNF activates TNFRSF1B.
- TNFRSF1B indirectly inhibits BCL2L1.
- GNB1 group activates RAC1/RAC2.
- RAC1/RAC2 activates PAK1 group (PAK1, PAK2, PAK3, PAK4, PAK5, PAK6).
- PAK1 group activates LIMK1/LIMK2.
- LIMK1/LIMK2 activates CFL2/CFL1.
- Calcium cation activates CALM2 group (CALM2, CALML4, CALM1, 102417912 [CALM], 102419493 [CALM], 102419808 [CALM], 102440407 [CALM], 102443136 [CALM]) and PRKCA/PRKCB/102419083 [PRKCG].
- CALM2 group binds PPP3CA group (PPP3CA, PPP3CB, PPP3CC, PPP3R2, PPP3R1).
- PPP3CA group activates NFATC1 group (NFATC1, NFATC2, NFATC3, NFATC4) by dephosphorylation.
- TLR2 activates MYD88.
- MYD88 activates the complex of IRAK1 + IRAK4.
- The complex of IRAK1 + IRAK4 activates TRAF6.
- TRAF6 activates the complex of MAP3K7 + TAB1 + TAB2.
- The complex of MAP3K7 + TAB1 + TAB2 activates CHUK/IKBKB/IKBKG.
- The complex of MAP3K7 + TAB1 + TAB2 indirectly activates MAPK1/MAPK3, MAPK14/102438914 [P38] and MAPK8/MAPK10/MAPK9.
- MAPK14/102438914 [P38] activates FOS/JUN.
- FOS/JUN induces expression of TNF.
- TLR4 activates MYD88.
- NFKB1/RELA induces expression of IFNB1 and TNF.
- CGAS activates Cyclic GMP-AMP.
- Cyclic GMP-AMP activates STING1.
- STING1 activates TBK1.
- TBK1 activates IRF3 by phosphorylation.
- IRF3 induces expression of IFNB1, 111824110 [APOBEC3] group (111824110 [APOBEC3], 111824111 [APOBEC3], 102435310 [APOBEC3], 102439233 [APOBEC3], 106695187 [APOBEC3], 106695188 [APOBEC3], 102435613 [APOBEC3], 102434062 [APOBEC3], 106695661 [APOBEC3]), SAMHD1, 111822979 [TRIM5] group (111822979 [TRIM5], 102431987 [TRIM5], 106694372 [TRIM5], 102437606 [TRIM5], 111827152 [TRIM5]) and BST2.
- TNF activates TNFRSF1A.
- TNFRSF1A activates the complex of RIPK1 + TRADD + TRAF5 and the complex of FADD + TRADD.
- The complex of FADD + TRADD activates CASP8.
- CASP8 activates CASP3 and BID.
- BID activates BAX and BAK1.
- BAK1 activates 102420929 [CYC] group (102420929 [CYC], 102436841 [CYC], 102419640 [CYC], 102424392 [CYC], 102422013 [CYC], 102421025 [CYC]).
- 102420929 [CYC] group activates CASP9.
- CASP9 activates CASP3.
- BAX activates 102420929 [CYC] group.
- The complex of RIPK1 + TRADD + TRAF5 activates CHUK/IKBKB/IKBKG, MAP2K6 and MAP2K7.
- MAP2K7 activates MAPK8/MAPK10/MAPK9 by phosphorylation.
- MAPK8/MAPK10/MAPK9 activates FOS/JUN.
- MAP2K6 activates MAPK14/102438914 [P38] by phosphorylation.
- FASLG activates FAS.
- FAS activates the complex of FADD + TRADD.
- BAD inhibits BCL2.
- BCL2 inhibits BAX and BAK1.
- The complex of CUL4B/CUL4A + DDB1 + DCAF1 indirectly activates ATM/ATR.
- ATM/ATR activates CHEK1 by phosphorylation.
- CHEK1 activates WEE2/WEE1 by phosphorylation.
- CHEK1 inhibits CDC25C by phosphorylation.
- CDC25C activates CDK1 by dephosphorylation.
- WEE2/WEE1 inhibits CDK1 by phosphorylation.
- CD3E group (CD3E, CD3G, CD3D, CD247) indirectly inhibits FASLG.
- The complex of TAP1/TAP2 + TAPBP binds the complex of PDIA3 + CALR.
- The complex of PDIA3 + CALR binds 102440675 [MHC1] group (102440675 [MHC1], 102442541 [MHC1], 102433344 [MHC1], 102438185 [MHC1], 102435002 [MHC1], 102429481 [MHC1], 111822980 [MHC1], 111822961 [MHC1], 102432715 [MHC1], 102429581 [MHC1], 102417058 [MHC1], 102435927 [MHC1], 102431662 [MHC1], 102428684 [MHC1], 102418243 [MHC1], 102424088 [MHC1], 102440606 [MHC1], 102416963 [MHC1], 111823006 [MHC1], 102431053 [MHC1], 102442224 [MHC1], 102438496 [MHC1], 102441816 [MHC1], 102418018 [MHC1], 102422972 [MHC1], 102424815 [MHC1], 102422085 [MHC1], 102424768 [MHC1], 102417991 [MHC1]).
- 102440675 [MHC1] group binds B2M.
- 102440675 [MHC1] group changes state to 102440675 [MHC1] group.
- 102440675 [MHC1] group binds AP1B1 group (AP1B1, AP1G2, AP1G1, AP1M1, AP1M2, AP1S1, AP1S2, AP1S3).
- The complex of ELOB + CUL5 + ELOC activates 111824110 [APOBEC3] group by ubiquitination.

Genes:
- CD4 (102427698): T-cell surface glycoprotein CD4 [K06454]
- BTRC (102427664): F-box/WD repeat-containing protein 1A isoform X1 [K03362]
- FBXW11 (102432689): F-box/WD repeat-containing protein 11 isoform X1 [K03362]
- SKP1 (102432509): S-phase kinase-associated protein 1 [K03094]
- CUL1 (102421559): cullin-1 isoform X1 [K03347]
- RBX1 (102431403): E3 ubiquitin-protein ligase RBX1 [K03868; EC 2.3.2.32]
- CXCR4 (102427675): C-X-C chemokine receptor type 4 [K04189]
- GNAI2 (102427230): guanine nucleotide-binding protein G(i) subunit alpha-2 [K04630]
- 102429580: guanine nucleotide-binding protein G(i) subunit alpha-1 [K04630]
- GNAI3 (102431273): guanine nucleotide-binding protein G(k) subunit alpha [K04630]
- 102438598: guanine nucleotide-binding protein G(o) subunit alpha-like [K04534]
- PIK3CD (102422649): LOW QUALITY PROTEIN: phosphatidylinositol 4,5-bisphosphate 3-kinase catalytic subunit delta isoform [K00922; EC 2.7.1.153]
- PIK3CB (102441064): phosphatidylinositol 4,5-bisphosphate 3-kinase catalytic subunit beta isoform isoform X1 [K00922; EC 2.7.1.153]
- PIK3CA (102433534): phosphatidylinositol 4,5-bisphosphate 3-kinase catalytic subunit alpha isoform isoform X1 [K00922; EC 2.7.1.153]
- PIK3R1 (102427890): phosphatidylinositol 3-kinase regulatory subunit alpha isoform X2 [K02649]
- 102441522: LOW QUALITY PROTEIN: phosphatidylinositol 3-kinase regulatory subunit beta-like [K02649]
- PIK3R2 (102429230): phosphatidylinositol 3-kinase regulatory subunit beta [K02649]
- PIK3R3 (102426106): phosphatidylinositol 3-kinase regulatory subunit gamma [K02649]
- 102419324: LOW QUALITY PROTEIN: phosphatidylinositol 3-kinase regulatory subunit beta-like [K02649]
- PTK2 (102442955): focal adhesion kinase 1 isoform X1 [K05725; EC 2.7.10.2]
- PTK2B (102442091): protein-tyrosine kinase 2-beta isoform X4 [K05871; EC 2.7.10.2]
- PXN (102427666): paxillin isoform X1 [K05760]
- CRK (102440736): adapter molecule crk isoform X1 [K04438]
- CRKL (102420269): crk-like protein isoform X1 [K04438]
- AKT2 (102443221): RAC-beta serine/threonine-protein kinase [K04456; EC 2.7.11.1]
- AKT3 (102439923): RAC-gamma serine/threonine-protein kinase isoform X1 [K04456; EC 2.7.11.1]
- MTOR (102434974): LOW QUALITY PROTEIN: serine/threonine-protein kinase mTOR [K07203; EC 2.7.11.1]
- RPS6KB2 (102429245): ribosomal protein S6 kinase beta-2 isoform X2 [K04688; EC 2.7.11.1]
- RPS6KB1 (102433676): ribosomal protein S6 kinase beta-1 isoform X1 [K04688; EC 2.7.11.1]
- NFKB1 (102435748): nuclear factor NF-kappa-B p105 subunit isoform X1 [K02580]
- RELA (102424236): transcription factor p65 [K04735]
- FOS (102417433): proto-oncogene c-Fos [K04379]
- JUN (102437415): LOW QUALITY PROTEIN: transcription factor AP-1 [K04448]
- BAD (102437980): bcl2-associated agonist of cell death [K02158]
- KRAS (102431999): GTPase KRas isoform X1 [K07827]
- NRAS (102430744): GTPase NRas [K07828]
- RAF1 (102434453): RAF proto-oncogene serine/threonine-protein kinase isoform X1 [K04366; EC 2.7.11.1]
- MAP2K1 (102417411): dual specificity mitogen-activated protein kinase kinase 1 isoform X2 [K04368; EC 2.7.12.2]
- MAP2K2 (102423748): dual specificity mitogen-activated protein kinase kinase 2 [K04369; EC 2.7.12.2]
- MAPK1 (102417755): mitogen-activated protein kinase 1 [K04371; EC 2.7.11.24]
- MAPK3 (102422236): mitogen-activated protein kinase 3 [K04371; EC 2.7.11.24]
- GNAQ (102424688): guanine nucleotide-binding protein G(q) subunit alpha [K04634]
- GNA11 (102424028): guanine nucleotide-binding protein subunit alpha-11 [K04635]
- PLCG1 (102421330): 1-phosphatidylinositol 4,5-bisphosphate phosphodiesterase gamma-1 isoform X1 [K01116; EC 3.1.4.11]
- PLCG2 (102420000): 1-phosphatidylinositol 4,5-bisphosphate phosphodiesterase gamma-2 isoform X2 [K05859; EC 3.1.4.11]
- ITPR2 (102422734): inositol 1,4,5-trisphosphate receptor type 2 isoform X1 [K04959]
- ITPR3 (102442861): LOW QUALITY PROTEIN: inositol 1,4,5-trisphosphate receptor type 3 [K04960]
- CALM2 (102430787): calmodulin-2 isoform X1 [K02183]
- 102417912: calmodulin-A-like isoform X1 [K02183]
- 102419493: calmodulin-like protein 3 [K02183]
- 102419808: calmodulin-like protein 5 [K02183]
- CALML4 (102426645): LOW QUALITY PROTEIN: calmodulin-like protein 4 [K02183]
- CALM1 (102434863): calmodulin-1 [K02183]
- 102440407: calmodulin-like [K02183]
- 102443136: calmodulin-like [K02183]
- PPP3CA (102434410): serine/threonine-protein phosphatase 2B catalytic subunit alpha isoform isoform X1 [K04348; EC 3.1.3.16]
- PPP3CB (102441003): serine/threonine-protein phosphatase 2B catalytic subunit beta isoform isoform X1 [K04348; EC 3.1.3.16]
- PPP3CC (102421207): serine/threonine-protein phosphatase 2B catalytic subunit gamma isoform isoform X1 [K04348; EC 3.1.3.16]
- PPP3R2 (102430192): calcineurin subunit B type 2 [K06268]
- PPP3R1 (102428803): calcineurin subunit B type 1 [K06268]
- NFATC1 (102428507): nuclear factor of activated T-cells, cytoplasmic 1 [K04446]
- NFATC2 (102441857): LOW QUALITY PROTEIN: nuclear factor of activated T-cells, cytoplasmic 2 [K17332]
- NFATC3 (102426111): nuclear factor of activated T-cells, cytoplasmic 3 isoform X1 [K17333]
- NFATC4 (102417139): nuclear factor of activated T-cells, cytoplasmic 4 [K17334]
- PRKCA (102438932): protein kinase C alpha type isoform X2 [K02677; EC 2.7.11.13]
- PRKCB (102428240): protein kinase C beta type [K19662; EC 2.7.11.13]
- 102419083: protein kinase C gamma type-like [K19663; EC 2.7.11.13]
- GNB1 (102420431): guanine nucleotide-binding protein G(I)/G(S)/G(T) subunit beta-1 [K04536]
- GNB2 (102420482): guanine nucleotide-binding protein G(I)/G(S)/G(T) subunit beta-2 [K04537]
- GNB3 (102428334): guanine nucleotide-binding protein G(I)/G(S)/G(T) subunit beta-3 [K07825]
- GNB4 (102431535): guanine nucleotide-binding protein subunit beta-4 isoform X1 [K04538]
- GNB5 (102420203): guanine nucleotide-binding protein subunit beta-5 [K04539]
- GNG2 (102441805): guanine nucleotide-binding protein G(I)/G(S)/G(O) subunit gamma-2 [K07826]
- GNG5 (102442437): guanine nucleotide-binding protein G(I)/G(S)/G(O) subunit gamma-5 [K04542]
- GNG7 (102428001): guanine nucleotide-binding protein G(I)/G(S)/G(O) subunit gamma-7 [K04543]
- 102422498: guanine nucleotide-binding protein G(I)/G(S)/G(O) subunit gamma-10 [K04545]
- 106697041: guanine nucleotide-binding protein G(I)/G(S)/G(O) subunit gamma-10 [K04545]
- 102432910: guanine nucleotide-binding protein G(I)/G(S)/G(O) subunit gamma-11 [K04546]
- GNG14 (102432599): putative guanine nucleotide-binding protein G(I)/G(S)/G(O) subunit gamma-14 [K04347]
- GNG12 (102428066): guanine nucleotide-binding protein G(I)/G(S)/G(O) subunit gamma-12 [K04347]
- GNG13 (102431853): guanine nucleotide-binding protein G(I)/G(S)/G(O) subunit gamma-13 [K04547]
- 102432692: guanine nucleotide-binding protein G(T) subunit gamma-T1 [K04548]
- GNGT2 (102420164): guanine nucleotide-binding protein G(I)/G(S)/G(O) subunit gamma-T2 [K04549]
- RAC1 (102435667): ras-related C3 botulinum toxin substrate 1 isoform X1 [K04392]
- RAC2 (102418852): ras-related C3 botulinum toxin substrate 2 [K07860]
- PAK1 (102423786): serine/threonine-protein kinase PAK 1 isoform X1 [K04409; EC 2.7.11.1]
- PAK2 (102436424): serine/threonine-protein kinase PAK 2 [K04410; EC 2.7.11.1]
- PAK3 (102438044): serine/threonine-protein kinase PAK 3 isoform X4 [K05733; EC 2.7.11.1]
- PAK4 (102420569): LOW QUALITY PROTEIN: serine/threonine-protein kinase PAK 4 [K05734; EC 2.7.11.1]
- PAK5 (102443084): serine/threonine-protein kinase PAK 5 [K05736; EC 2.7.11.1]
- PAK6 (102431483): serine/threonine-protein kinase PAK 6 isoform X1 [K05735; EC 2.7.11.1]
- LIMK1 (102431984): LIM domain kinase 1 [K05743; EC 2.7.11.1]
- LIMK2 (102437257): LIM domain kinase 2 isoform X1 [K05744; EC 2.7.11.1]
- CFL2 (102436650): cofilin-2 isoform X2 [K05765]
- CFL1 (102427794): cofilin-1 [K05765]
- TNF (102437558): tumor necrosis factor isoform X1 [K03156]
- TNFRSF1B (102429153): LOW QUALITY PROTEIN: tumor necrosis factor receptor superfamily member 1B [K05141]
- BCL2L1 (102443091): bcl-2-like protein 1 [K04570]
- TLR2 (102424442): toll-like receptor 2 [K10159]
- TLR4 (102437402): toll-like receptor 4 [K10160]
- MYD88 (102425374): myeloid differentiation primary response protein MyD88 [K04729]
- IRAK4 (102433848): interleukin-1 receptor-associated kinase 4 isoform X3 [K04733; EC 2.7.11.1]
- IRAK1 (102418742): interleukin-1 receptor-associated kinase 1 isoform X1 [K04730; EC 2.7.11.1]
- TRAF6 (102436804): TNF receptor-associated factor 6 [K03175; EC 2.3.2.27]
- TAB1 (102427825): TGF-beta-activated kinase 1 and MAP3K7-binding protein 1 [K04403]
- TAB2 (102439412): TGF-beta-activated kinase 1 and MAP3K7-binding protein 2 isoform X1 [K04404]
- MAP3K7 (102429407): mitogen-activated protein kinase kinase kinase 7 isoform X1 [K04427; EC 2.7.11.25]
- CHUK (102425603): inhibitor of nuclear factor kappa-B kinase subunit alpha isoform X1 [K04467; EC 2.7.11.10]
- IKBKB (102417312): inhibitor of nuclear factor kappa-B kinase subunit beta isoform X4 [K07209; EC 2.7.11.10]
- IKBKG (102436137): NF-kappa-B essential modulator isoform X3 [K07210]
- NFKBIA (102422347): NF-kappa-B inhibitor alpha [K04734]
- IFNB1 (102417209): interferon beta [K05415]
- 102438914: mitogen-activated protein kinase 12 [K04441; EC 2.7.11.24]
- MAPK14 (102437934): mitogen-activated protein kinase 14 isoform X1 [K04441; EC 2.7.11.24]
- MAPK8 (102430582): mitogen-activated protein kinase 8 isoform X1 [K04440; EC 2.7.11.24]
- MAPK10 (102437455): mitogen-activated protein kinase 10 isoform X1 [K04440; EC 2.7.11.24]
- MAPK9 (102418507): mitogen-activated protein kinase 9 isoform X1 [K04440; EC 2.7.11.24]
- CGAS (102428890): cyclic GMP-AMP synthase [K17834; EC 2.7.7.86]
- STING1 (102434781): stimulator of interferon genes protein [K12654]
- TBK1 (102424113): serine/threonine-protein kinase TBK1 isoform X1 [K05410; EC 2.7.11.10]
- IRF3 (102422872): interferon regulatory factor 3 isoform X2 [K05411]
- 111824110: DNA dC->dU-editing enzyme APOBEC-3G-like [K18750; EC 3.5.4.-]
- 111824111: DNA dC->dU-editing enzyme APOBEC-3G-like [K18750; EC 3.5.4.-]
- 102435310: DNA dC->dU-editing enzyme APOBEC-3G-like [K18750; EC 3.5.4.-]
- 102439233: DNA dC->dU-editing enzyme APOBEC-3G-like [K18750; EC 3.5.4.-]
- 106695187: DNA dC->dU-editing enzyme APOBEC-3G-like [K18750; EC 3.5.4.-]
- 106695188: DNA dC->dU-editing enzyme APOBEC-3A-like isoform X1 [K18750; EC 3.5.4.-]
- 102435613: DNA dC->dU-editing enzyme APOBEC-3C [K18750; EC 3.5.4.-]
- 102434062: DNA dC->dU-editing enzyme APOBEC-3G-like isoform X3 [K18750; EC 3.5.4.-]
- 106695661: DNA dC->dU-editing enzyme APOBEC-3A-like isoform X1 [K18750; EC 3.5.4.-]
- SAMHD1 (102424504): LOW QUALITY PROTEIN: deoxynucleoside triphosphate triphosphohydrolase SAMHD1 [K22544; EC 3.1.5.-]
- 111822979: tripartite motif-containing protein 5-like [K10648; EC 2.3.2.27]
- 102431987: tripartite motif-containing protein 5-like isoform X1 [K10648; EC 2.3.2.27]
- 106694372: LOW QUALITY PROTEIN: tripartite motif-containing protein 5-like [K10648; EC 2.3.2.27]
- 102437606: tripartite motif-containing protein 5 [K10648; EC 2.3.2.27]
- 111827152: tripartite motif-containing protein 5-like [K10648; EC 2.3.2.27]
- BST2 (106695088): bone marrow stromal antigen 2 isoform X5 [K06731]
- TNFRSF1A (102419664): tumor necrosis factor receptor superfamily member 1A [K03158]
- RIPK1 (102425101): receptor-interacting serine/threonine-protein kinase 1 [K02861; EC 2.7.11.1]
- TRADD (102433190): tumor necrosis factor receptor type 1-associated DEATH domain protein isoform X1 [K03171]
- TRAF5 (102436664): TNF receptor-associated factor 5 isoform X1 [K09849]
- MAP2K6 (102426303): dual specificity mitogen-activated protein kinase kinase 6 isoform X2 [K04433; EC 2.7.12.2]
- MAP2K7 (102429748): dual specificity mitogen-activated protein kinase kinase 7 isoform X1 [K04431; EC 2.7.12.2]
- FASLG (102439228): tumor necrosis factor ligand superfamily member 6 [K04389]
- FAS (102433075): tumor necrosis factor receptor superfamily member 6 [K04390]
- FADD (111824600): FAS-associated death domain protein [K02373]
- CASP8 (102439369): LOW QUALITY PROTEIN: caspase-8 [K04398; EC 3.4.22.61]
- BID (102423950): BH3-interacting domain death agonist isoform X2 [K04726]
- BAX (102417074): apoptosis regulator BAX [K02159]
- BAK1 (102437326): LOW QUALITY PROTEIN: bcl-2 homologous antagonist/killer [K14021]
- BCL2 (102432611): LOW QUALITY PROTEIN: apoptosis regulator Bcl-2 [K02161]
- 102420929: cytochrome c [K08738]
- 102436841: cytochrome c [K08738]
- 102419640: cytochrome c [K08738]
- 102424392: cytochrome c [K08738]
- 102422013: cytochrome c [K08738]
- 102421025: cytochrome c [K08738]
- CASP9 (102428235): caspase-9 isoform X2 [K04399; EC 3.4.22.62]
- CASP3 (102438419): caspase-3 isoform X3 [K02187; EC 3.4.22.56]
- CD3E (102438976): T-cell surface glycoprotein CD3 epsilon chain isoform X2 [K06451]
- CD3G (102436522): T-cell surface glycoprotein CD3 gamma chain [K06452]
- CD3D (102436834): T-cell surface glycoprotein CD3 delta chain isoform X1 [K06450]
- CD247 (102427887): LOW QUALITY PROTEIN: T-cell surface glycoprotein CD3 zeta chain [K06453]
- TAP1 (102421555): LOW QUALITY PROTEIN: antigen peptide transporter 1 [K05653; EC 7.4.2.14]
- TAP2 (102422762): antigen peptide transporter 2 [K05654; EC 7.4.2.14]
- TAPBP (102437357): tapasin [K08058]
- PDIA3 (102433278): protein disulfide-isomerase A3 [K08056; EC 5.3.4.1]
- CALR (102438377): calreticulin [K08057]
- 102440675: HLA class I histocompatibility antigen, B-46 alpha chain-like isoform X10 [K06751]
- 102442541: HLA class I histocompatibility antigen, B-15 alpha chain-like [K06751]
- 102433344: HLA class I histocompatibility antigen, B-67 alpha chain-like isoform X2 [K06751]
- 102438185: patr class I histocompatibility antigen, A-126 alpha chain-like isoform X2 [K06751]
- 102435002: HLA class I histocompatibility antigen, B-67 alpha chain-like isoform X3 [K06751]
- 102429481: HLA class I histocompatibility antigen, B-67 alpha chain-like isoform X12 [K06751]
- 111822980: patr class I histocompatibility antigen, A-126 alpha chain-like isoform X3 [K06751]
- 111822961: HLA class I histocompatibility antigen, B-15 alpha chain-like [K06751]
- 102432715: patr class I histocompatibility antigen, B-2 alpha chain-like isoform X6 [K06751]
- 102429581: saoe class I histocompatibility antigen, A alpha chain-like isoform X1 [K06751]
- 102417058: HLA class I histocompatibility antigen, A-11 alpha chain-like [K06751]
- 102435927: HLA class I histocompatibility antigen, B-67 alpha chain-like isoform X1 [K06751]
- 102431662: HLA class I histocompatibility antigen, B-18 alpha chain-like isoform X1 [K06751]
- 102428684: HLA class I histocompatibility antigen, B-57 alpha chain-like [K06751]
- 102418243: class I histocompatibility antigen, Gogo-B*0103 alpha chain-like isoform X1 [K06751]
- 102424088: H-2 class I histocompatibility antigen, alpha chain-like isoform X1 [K06751]
- 102440606: HLA class I histocompatibility antigen, B-54 alpha chain-like isoform X1 [K06751]
- 102416963: patr class I histocompatibility antigen, B-1 alpha chain-like [K06751]
- 111823006: saoe class I histocompatibility antigen, A alpha chain-like [K06751]
- 102431053: HLA class I histocompatibility antigen, B-82 alpha chain-like [K06751]
- 102442224: HLA class I histocompatibility antigen, B-14 alpha chain-like [K06751]
- 102438496: patr class I histocompatibility antigen, A-126 alpha chain-like isoform X1 [K06751]
- 102441816: patr class I histocompatibility antigen, A-108 alpha chain-like isoform X1 [K06751]
- 102418018: class I histocompatibility antigen, Gogo-B*0103 alpha chain-like [K06751]
- 102422972: HLA class I histocompatibility antigen, B-57 alpha chain-like [K06751]
- 102424815: HLA class I histocompatibility antigen, B-45 alpha chain-like isoform X3 [K06751]
- 102422085: class I histocompatibility antigen, Gogo-B*0102 alpha chain-like [K06751]
- 102424768: HLA class I histocompatibility antigen, B-15 alpha chain-like [K06751]
- 102417991: BOLA class I histocompatibility antigen, alpha chain BL3-7-like [K06751]
- AP1B1 (102421494): AP-1 complex subunit beta-1 isoform X1 [K12392]
- AP1G2 (102440537): AP-1 complex subunit gamma-like 2 isoform X2 [K12391]
- AP1G1 (102443203): AP-1 complex subunit gamma-1 isoform X1 [K12391]
- AP1M1 (102438139): AP-1 complex subunit mu-1 isoform X3 [K12393]
- AP1M2 (102432064): LOW QUALITY PROTEIN: AP-1 complex subunit mu-2 [K12393]
- AP1S1 (102419274): AP-1 complex subunit sigma-1A [K12394]
- AP1S2 (102418013): AP-1 complex subunit sigma-2 isoform X1 [K12394]
- AP1S3 (102440123): AP-1 complex subunit sigma-3 [K12395]
- B2M (102439654): beta-2-microglobulin [K08055]
- ELOB (102425640): LOW QUALITY PROTEIN: elongin-B [K03873]
- ELOC (102434055): elongin-C isoform X1 [K03872]
- CUL5 (102437959): cullin-5 isoform X1 [K10612]
- DCAF1 (102430072): DDB1- and CUL4-associated factor 1 isoform X2 [K11789; EC 2.7.11.1]
- DDB1 (102432295): LOW QUALITY PROTEIN: DNA damage-binding protein 1 [K10610]
- CUL4B (102440228): cullin-4B isoform X1 [K10609]
- CUL4A (102428833): LOW QUALITY PROTEIN: cullin-4A [K10609]
- ATM (102440135): serine-protein kinase ATM isoform X1 [K04728; EC 2.7.11.1]
- ATR (102440870): serine/threonine-protein kinase ATR [K06640; EC 2.7.11.1]
- CHEK1 (102437641): serine/threonine-protein kinase Chk1 isoform X1 [K02216; EC 2.7.11.1]
- CDC25C (102419273): M-phase inducer phosphatase 3 isoform X1 [K05867; EC 3.1.3.48]
- WEE2 (102422695): wee1-like protein kinase 2 [K06632; EC 2.7.11.1]
- WEE1 (102442457): LOW QUALITY PROTEIN: wee1-like protein kinase [K06632; EC 2.7.11.1]
- CCNB1 (102426745): G2/mitotic-specific cyclin-B1 isoform X1 [K05868]
- CCNB2 (102441382): LOW QUALITY PROTEIN: G2/mitotic-specific cyclin-B2 [K21770]
- CCNB3 (102418588): G2/mitotic-specific cyclin-B3 [K21771]
- CDK1 (102440693): cyclin-dependent kinase 1 [K02087; EC 2.7.11.22, 2.7.11.23]

Compounds on the reference map, across all species:
Calcium cation; Diacylglycerol; D-myo-Inositol 1,4,5-trisphosphate; Phosphatidylinositol-3,4,5-trisphosphate; Cyclic GMP-AMP

Related pathways:
- Proteasome; MAPK signaling pathway; Calcium signaling pathway; NF-kappa B signaling pathway; Cell cycle; Protein processing in endoplasmic reticulum; Lysosome; mTOR signaling pathway; PI3K-Akt signaling pathway; Apoptosis; Antigen processing and presentation; Toll-like receptor signaling pathway; Cytosolic DNA-sensing pathway; TNF signaling pathway; Regulation of actin cytoskeleton
